Butanoate metabolism in unclassified Anaeroplasmataceae (metagenomic species pangenome msp_1670)
Subsystem of Gut microbiome atlas model msp_1670, a genome-scale metabolic model of unclassified Anaeroplasmataceae (metagenomic species pangenome msp_1670). It holds 4 reactions.
The model file names no subsystems; reactions are grouped by the subsystem or pathway that their identifiers have in BiGG, VMH, KEGG or MetaCyc, so a group may be only a fragment of its pathway.

1. butyraldehyde:NAD+ oxidoreductase (CoA-acetylating), EC 1.2.1.10, 1.2.1.57
   NAD + CoA + Butanal → NADH + H+ + Butyryl-CoA  (cytosol)

2. (S,S)-Butane-2,3-diol:NAD+ oxidoreductase, EC 1.1.1.76
   NADH + H+ + ACTN → NAD + (S,S)-2,3-Butanediol  (cytosol)

3. rxn02768, EC 4.2.1.-
   H2O + Glutaconyl-1-CoA ⇌ 2-Hydroxyglutaryl-CoA  (cytosol)

4. (E)-Glutaconate CoA-transferase, EC 2.8.3.12
   Acetyl-CoA + 2-Hydroxyglutarate ⇌ Acetate + 2-Hydroxyglutaryl-CoA  (cytosol)